Organism: Bos taurus
EC: 2.1.2.10

## Function
The glycine cleavage system catalyzes the degradation of glycine.

## Reactions catalysed
Tetrahydrofolic acid + 8-[(Aminomethyl)sulfanyl]-6-sulfanyloctanoic acid => Dihydrolipoate + Ammonia + 5,10-Methylene-THF

Enzyme or complex: Aminomethyltransferase, mitochondrial (AMT, UniProt P25285)